Valine, leucine and isoleucine degradation - Candida albicans
KEGG pathway cal00280
Organism: Candida albicans (Eukaryotes > Fungi > Ascomycetes > Pichiomycetes)
Projected from a reference pathway through KEGG orthologs, so not all of it need apply to this organism.
Class: Metabolism > Amino acid metabolism

Reactions:
- L-Leucine <=> 4-Methyl-2-oxopentanoate. L-Leucine + 2-Oxoglutarate <=> 4-Methyl-2-oxopentanoate + L-Glutamate (R01090, EC 2.6.1.42). Catalysed by branched-chain amino acid aminotransferase: BAT21 (CAALFM_C204230WA), BAT22 (CAALFM_C305590CA).
- Enzyme N6-(dihydrolipoyl)lysine => Enzyme N6-(lipoyl)lysine. Enzyme N6-(dihydrolipoyl)lysine + NAD+ <=> Enzyme N6-(lipoyl)lysine + NADH + H+ (R07618, EC 1.8.1.4). Catalysed by dihydrolipoyl dehydrogenase: LPD1 (CAALFM_CR07400CA).
- 3-Methylbutanoyl-CoA => 3-Methylcrotonyl-CoA. 3-Methylbutanoyl-CoA + FAD <=> 3-Methylcrotonyl-CoA + FADH2 (R04095, EC 1.3.8.7). Catalysed by acyl-CoA dehydrogenase: CaO19.7288 (CAALFM_CR08920WA).
- (S)-2-Methylbutanoyl-CoA => 2-Methylbut-2-enoyl-CoA. (S)-2-Methylbutanoyl-CoA + Acceptor <=> 2-Methylbut-2-enoyl-CoA + Reduced acceptor (R03172, EC 1.3.8.7). Catalysed by acyl-CoA dehydrogenase: CaO19.7288.
- 2-Methylacetoacetyl-CoA => Propanoyl-CoA + Acetyl-CoA. Propanoyl-CoA + Acetyl-CoA <=> CoA + 2-Methylacetoacetyl-CoA (R00927, EC 2.3.1.16). Catalysed by acetyl-CoA acyltransferase 1: POT1-2 (CAALFM_C200780WA), FOX3 (CAALFM_C301460CA), POT1 (CAALFM_CR00150CA).
- Acetyl-CoA <=> Acetoacetyl-CoA. 2 Acetyl-CoA <=> CoA + Acetoacetyl-CoA (R00238, EC 2.3.1.16, 2.3.1.9). Catalysed by acetyl-CoA C-acetyltransferase: ERG10 (CAALFM_C204310WA); acetyl-CoA acyltransferase 1: POT1-2, FOX3, POT1.
- Acetyl-CoA + Acetoacetyl-CoA => (S)-3-Hydroxy-3-methylglutaryl-CoA. (S)-3-Hydroxy-3-methylglutaryl-CoA + CoA <=> Acetyl-CoA + H2O + Acetoacetyl-CoA (R01978, EC 2.3.3.10). Catalysed by hydroxymethylglutaryl-CoA synthase: ERG13 (CAALFM_CR09160CA).
- 2-Methylpropanoyl-CoA => 2-Methylprop-2-enoyl-CoA. 2-Methylpropanoyl-CoA + Acceptor <=> 2-Methylprop-2-enoyl-CoA + Reduced acceptor (R02661, EC 1.3.8.7). Catalysed by acyl-CoA dehydrogenase: CaO19.7288.
- (S)-3-Hydroxyisobutyryl-CoA => (S)-3-Hydroxyisobutyrate. (S)-3-Hydroxyisobutyryl-CoA + H2O <=> CoA + (S)-3-Hydroxyisobutyrate (R05064, EC 3.1.2.4). Catalysed by 3-hydroxyisobutyryl-CoA hydrolase: EHD3 (CAALFM_C103320CA).
- (S)-3-Hydroxyisobutyrate <=> (S)-Methylmalonate semialdehyde. (S)-3-Hydroxyisobutyrate + NAD+ <=> (S)-Methylmalonate semialdehyde + NADH + H+ (R05066, EC 1.1.1.31). Catalysed by 3-hydroxyisobutyrate/3-hydroxypropionate dehydrogenase: HPD1 (CAALFM_C602890CA).
- (S)-Methylmalonate semialdehyde => Methylmalonate. (S)-Methylmalonate semialdehyde + NAD+ + H2O <=> Methylmalonate + NADH + H+ (R03869, EC 1.2.1.3). Catalysed by aldehyde dehydrogenase (NAD+): CaO19.6066 (CAALFM_C100410CA), ALD5 (CAALFM_C202970CA), CaO19.6518 (CAALFM_C702010CA), CaO19.6306 (CAALFM_CR04870CA).
- Acetoacetate <=> Acetoacetyl-CoA. Succinyl-CoA + Acetoacetate <=> Succinate + Acetoacetyl-CoA (R00410, EC 2.8.3.5). Catalysed by 3-oxoacid CoA-transferase: CaO19.2281 (CAALFM_C207240CA).
- L-Valine <=> 3-Methyl-2-oxobutanoic acid. L-Valine + 2-Oxoglutarate <=> 3-Methyl-2-oxobutanoic acid + L-Glutamate (R01214, EC 2.6.1.42). Catalysed by branched-chain amino acid aminotransferase: BAT21, BAT22.
- 2-Methyl-3-oxopropanoate => Propanoyl-CoA. 2-Methyl-3-oxopropanoate + CoA + NAD+ <=> Propanoyl-CoA + CO2 + NADH + H+ (R00922, EC 1.2.1.27). Catalysed by malonate-semialdehyde dehydrogenase (acetylating) / methylmalonate-semialdehyde dehydrogenase: ALD6 (CAALFM_C405130CA).
- L-Isoleucine <=> (S)-3-Methyl-2-oxopentanoic acid. L-Isoleucine + 2-Oxoglutarate <=> (S)-3-Methyl-2-oxopentanoic acid + L-Glutamate (R02199, EC 2.6.1.42). Catalysed by branched-chain amino acid aminotransferase: BAT21, BAT22.
- L-3-Aminoisobutanoate <=> (S)-Methylmalonate semialdehyde. L-3-Aminoisobutanoate + 2-Oxoglutarate <=> (S)-Methylmalonate semialdehyde + L-Glutamate (R04188, EC 2.6.1.22). Catalysed by 4-aminobutyrate aminotransferase / (S)-3-amino-2-methylpropionate transaminase: UGA11 (CAALFM_C203640WA), UGA1 (CAALFM_C204190CA).

Compounds on the reference map, across all species:
Acetyl-CoA; Thiamin diphosphate; Succinyl-CoA; Propanoyl-CoA; L-Leucine; 3-Methyl-2-oxobutanoic acid; Acetoacetate; L-Valine; 4-Methyl-2-oxopentanoate; Acetoacetyl-CoA; 2-Methyl-3-oxopropanoate; (S)-3-Hydroxy-3-methylglutaryl-CoA; L-Isoleucine; 2-Methylpropanoyl-CoA; (S)-3-Methyl-2-oxopentanoic acid; (S)-Methylmalonyl-CoA; (R)-3-Amino-2-methylpropanoate; (R)-Methylmalonyl-CoA; Methylmalonate; 3-Methylbutanoyl-CoA; 3-Methylcrotonyl-CoA; 3-Methylglutaconyl-CoA; L-3-Aminoisobutanoate; 2-Methylacetoacetyl-CoA; 2-Methylbut-2-enoyl-CoA; 2-Methylprop-2-enoyl-CoA; (2S,3S)-3-Hydroxy-2-methylbutanoyl-CoA; Branched chain fatty acid; 3-Hydroxyisovaleryl-CoA; (S)-3-Hydroxyisobutyryl-CoA; (S)-3-Hydroxyisobutyrate; (S)-Methylmalonate semialdehyde; Enzyme N6-(lipoyl)lysine; Enzyme N6-(dihydrolipoyl)lysine; 3-Methyl-1-hydroxybutyl-ThPP; [Dihydrolipoyllysine-residue (2-methylpropanoyl)transferase] S-(3-methylbutanoyl)dihydrolipoyllysine; 2-Methyl-1-hydroxypropyl-ThPP; [Dihydrolipoyllysine-residue (2-methylpropanoyl)transferase] S-(2-methylpropanoyl)dihydrolipoyllysine; 2-Methyl-1-hydroxybutyl-ThPP; [Dihydrolipoyllysine-residue (2-methylpropanoyl)transferase] S-(2-methylbutanoyl)dihydrolipoyllysine; (S)-2-Methylbutanoyl-CoA; 3-Hydroxyisovalerate

Related pathways:
- Citrate cycle (TCA cycle); Pyrimidine metabolism; Valine, leucine and isoleucine biosynthesis; Propanoate metabolism; Terpenoid backbone biosynthesis
